L-isoleucine biosynthesis in Bifidobacterium moukalabense DSM 27321

Class: Amino-acid biosynthesis. Proteins placed by automatic annotation (unreviewed entries).

Sub-pathway: 2-oxobutanoate from L-threonine
Step 1 of 1: threonine ammonia-lyase (EC 4.3.1.19). Genes: BMOU_2106 (W4N5S5)
  L-threonine = 2-oxobutanoate + NH4(+) [RHEA:22108]

Sub-pathway: L-isoleucine from 2-oxobutanoate
Step 1 of 4: acetolactate synthase (EC 2.2.1.6). Genes: BMOU_1603 (W4N6U3), BMOU_1604 (W4N7X0)
  2 pyruvate + H(+) = (2S)-2-acetolactate + CO2 [RHEA:25249]
Step 2 of 4: ketol-acid reductoisomerase (NADP(+)) (EC 1.1.1.86); ketol-acid reductoisomerase [NAD(P)(+)] (EC 1.1.1.383). Genes: ilvC (BMOU_1409, W4N7B6), ilvC (BMOU_1410, W4N7R8)
  (2R)-2,3-dihydroxy-3-methylbutanoate + NADP(+) = (2S)-2-acetolactate + NADPH + H(+) [RHEA:22068]
  (2R,3R)-2,3-dihydroxy-3-methylpentanoate + NADP(+) = (S)-2-ethyl-2-hydroxy-3-oxobutanoate + NADPH + H(+) [RHEA:13493]
Step 3 of 4: dihydroxy-acid dehydratase (EC 4.2.1.9). Genes: ilvD (BMOU_1988, W4N7V4)
  (2R,3R)-2,3-dihydroxy-3-methylpentanoate = (S)-3-methyl-2-oxopentanoate + H2O [RHEA:27694]
  (2R)-2,3-dihydroxy-3-methylbutanoate = 3-methyl-2-oxobutanoate + H2O [RHEA:24809]
Step 4 of 4: branched-chain-amino-acid transaminase (EC 2.6.1.42). Genes: BMOU_0978 (W4N8U7)
  L-valine + 2-oxoglutarate = 3-methyl-2-oxobutanoate + L-glutamate [RHEA:24813]
  L-isoleucine + 2-oxoglutarate = (S)-3-methyl-2-oxopentanoate + L-glutamate [RHEA:24801]
  L-leucine + 2-oxoglutarate = 4-methyl-2-oxopentanoate + L-glutamate [RHEA:18321]
